Organism: Balneicella halophila. Proteins placed by automatic annotation (unreviewed entries).

Sub-pathway: IMP from hypoxanthine
Step 1 of 1: hypoxanthine phosphoribosyltransferase (EC 2.4.2.8). Genes: C7377_1325 (A0A7L4UPD7)
  IMP + diphosphate = hypoxanthine + 5-phospho-alpha-D-ribose 1-diphosphate [RHEA:17973]
  GMP + diphosphate = guanine + 5-phospho-alpha-D-ribose 1-diphosphate [RHEA:25424]

Pathway: IMP biosynthesis via salvage pathway (purine metabolism) in Balneicella halophila.
